Biosynthesis of various siderophores - Archangium violaceum
KEGG pathway avm00975
Organism: Archangium violaceum (Prokaryotes > Bacteria > Myxococcota > Archangium)
Genes are placed on KEGG's reference pathway by orthology. The organism may not use every step.
Class: Metabolism > Biosynthesis of other secondary metabolites

Reactions:
* L-Ornithine <=> D-Ornithine (R00672, EC 5.1.1.12). Catalysed by ornithine racemase: JQX13_24070.
* Links L-2,4-Diaminobutanoate and 1,3-Diaminopropane. L-2,4-Diaminobutanoate <=> 1,3-Diaminopropane + CO2 (R07650, EC 4.1.1.86). Catalysed by L-2,4-diaminobutyrate decarboxylase: JQX13_08115.
